MapMan bin: Nutrient uptake > nitrogen assimilation > nitrate assimilation > nitrate reductase
Species: Eucalyptus grandis
Database: MapMan bin assignment (PLAZA 5.0)
Identifier: 25.1.3.1
Parent bin: Nutrient uptake > nitrogen assimilation > nitrate assimilation

Genes assigned to this bin (1):
- LOC104450466 (nitrate reductase [NADH])
